Citrobacter freundii IDR1800045912-01-00

Carbohydrate-active enzymes of this genome, by CAZy family (locus or protein name [GenBank protein]).
Taxonomy ID: 546
Lineage: cellular organisms; Bacteria; Pseudomonadati; Pseudomonadota; Gammaproteobacteria; Enterobacterales; Enterobacteriaceae; Citrobacter; complex; Citrobacter freundii
Glycoside Hydrolases (GH) in 57 proteins; GlycosylTransferases (GT) in 45 proteins; Carbohydrate Esterases (CE) in 5 proteins; Carbohydrate-Binding Modules (CBM) in 8 proteins

GH1
  HS089_05185 [QNB38427.1]
  HS089_04205 (BglA) [QNB38243.1]
  HS089_00185 [QNB37486.1]
  HS089_06530 [QNB38670.1]
GH2
  HS089_03285 (EbgA) [QNB38068.1]
  HS089_18395 [QNB40859.1]
GH3
  HS089_13950 (NagZ) [QNB40039.1]
  HS089_08200 (BglX) [QNB38983.1]
GH4
  HS089_13345 [QNB39931.1]
  HS089_21770 [QNB41474.1]
GH13
  HS089_11170 [QNB39533.1]
  HS089_21120 (TreC) [QNB41358.1]
  HS089_00810 (MalS) [QNB37604.1]
  HS089_21145 [QNB41362.1]
  HS089_09310 (AmyA) [QNB39191.1]
GH18
  HS089_13550 [QNB39968.1]
GH19
  HS089_19010 [QNB40970.1]
  HS089_09785 [QNB39275.1]
GH23
  HS089_10270 (fragment) [QNB39367.1]
  HS089_25245 [QNB42281.1]
  HS089_20500 (SltY) [QNB41244.1]
  HS089_03920 (MltC) [QNB38189.1]
  HS089_06180 (MltF) [QNB38603.1]
  HS089_10505 (EmtA) [QNB39412.1]
GH23+CBM50+CBM50
  HS089_19405 (MltD) [QNB41039.1]
GH24
  HS089_15400 [QNB41990.1]
  HS089_15070 [QNB40249.1]
  HS089_01070 (fragment) [QNB37655.1]
GH31
  HS089_00375 (YicI) [QNB41870.1]
  HS089_20340 [QNB41215.1]
  HS089_23130 [QNB41719.1]
GH32
  HS089_18750 [QNB40927.1]
  HS089_10635 [QNB39436.1]
GH37
  HS089_10550 [QNB39420.1]
  HS089_01085 (TreF) [QNB37657.1]
GH38
  HS089_21140 [QNB41361.1]
GH43
  HS089_19880 [QNB41126.1]
GH63
  HS089_03265 (YgjK) [QNB38064.1]
GH65
  HS089_11205 [QNB39540.1]
GH73
  HS089_14240 (FlgJ) [QNB40093.1]
GH77
  HS089_01640 (MalQ) [QNB37762.1]
GH88
  HS089_03710 [QNB38149.1]
GH102
  HS089_04705 (MltA) [QNB38333.1]
GH103
  HS089_05260 (MltB) [QNB38440.1]
GH105
  HS089_09600 [QNB39244.1]
GH127
  HS089_00740 [QNB37591.1]
GH154
  HS089_03700 [QNB38147.1]
GH186
  HS089_14400 (MdoG) [QNB41987.1]
  HS089_11555 [QNB39606.1]
GHnc
  HS089_00815 [QNB37605.1]
  HS089_00090 [QNB37467.1]
  HS089_24620 [QNB42167.1]
  HS089_14155 (YceG) [QNB40076.1]
GT2
  HS089_00555 [QNB37556.1]
  HS089_14395 (MdoH) [QNB40121.1]
  HS089_08760 [QNB39090.1]
  HS089_08650 (WcaA) [QNB39069.1]
  HS089_08745 [QNB39087.1]
  HS089_04395 [QNB38278.1]
  HS089_08750 [QNB39088.1]
  HS089_07510 (ArnC) [QNB38851.1]
  HS089_08670 (WcaE) [QNB39073.1]
  HS089_00590 [QNB37562.1]
  HS089_05590 [QNB38500.1]
GT4
  HS089_08755 [QNB39089.1]
  HS089_05595 [QNB38501.1]
  HS089_08695 (WcaI) [QNB39078.1]
  HS089_08725 (WcaL) [QNB39083.1]
  HS089_05600 [QNB38502.1]
  HS089_00525 [QNB37550.1]
GT5
  HS089_01600 (GlgA) [QNB37754.1]
GT8
  HS089_00545 [QNB37554.1]
  HS089_00540 [QNB37553.1]
  HS089_00535 [QNB37552.1]
GT9
  HS089_00565 (RfaC) [QNB37557.1]
  HS089_00550 (RfaQ) [QNB37555.1]
  HS089_00570 (RfaF) [QNB37558.1]
GT19
  HS089_19550 (LpxB) [QNB41062.1]
GT20
  HS089_09505 (OtsA) [QNB39226.1]
GT26
  HS089_23505 (RffM) [QNB41783.1]
GT28
  HS089_19980 (MurG) [QNB41146.1]
GT30
  HS089_00520 (WaaA) [QNB37549.1]
GT35
  HS089_01635 (MalP) [QNB37761.1]
  HS089_01605 (GlgP) [QNB37755.1]
GT51
  HS089_19725 (MrcB) [QNB41096.1]
  HS089_02650 (MtgA) [QNB37949.1]
  HS089_01750 (MrcA) [QNB37783.1]
  HS089_06390 (PbpC) [QNB38644.1]
GT56
  HS089_23515 [QNB41785.1]
GT73
  HS089_13725 (WaaZ) [QNB40000.1]
GT83
  HS089_07495 (ArnT) [QNB38848.1]
GT107+GT107
  HS089_25135 [QNB42260.1]
GT119
  HS089_19985 (FtsW) [QNB41147.1]
  HS089_16830 (MrdB) [QNB40571.1]
GT120
  HS089_23510 (WzyE) [QNB41784.1]
GT121
  HS089_00560 [QNB41872.1]
GTnc
  HS089_08660 (WcaC) [QNB39071.1]
  HS089_15055 [QNB40247.1]
CE4+GH153
  HS089_04390 (PgaB) [QNB38277.1]
CE8
  HS089_16170 [QNB40459.1]
CE9
  HS089_02975 (NagA) [QNB38009.1]
  HS089_16665 (NagA) [QNB40546.1]
CE11
  HS089_19950 (LpxC) [QNB41140.1]
CBM34+GH13
  HS089_18100 (MalZ) [QNB40806.1]
CBM48+GH13
  HS089_01585 (GlgB) [QNB37751.1]
  HS089_01590 (GlgX) [QNB37752.1]
CBM50
  HS089_05450 (LysM) [QNB38473.1]
  HS089_10010 (MepM) [QNB39317.1]
  HS089_04990 (NlpD) [QNB38389.1]
  HS089_04275 [QNB38256.1]